Folate Metabolism in Bartonella koehlerae C 29
Subsystem of EMBL GEMs Bartonella koehlerae C 29, a genome-scale metabolic model of Bartonella koehlerae C 29. It holds 9 reactions and 4 genes.
The model file names no subsystems; reactions are grouped by the subsystem or pathway that their identifiers have in BiGG, VMH, KEGG or MetaCyc, so a group may be only a fragment of its pathway.

- NADPH + Folate -> 7,8-Dihydrofolate + NADP+ in the cytosol. Folate reductase (EC 1.5.1.3), encoded by WP_034459695.1.
- 2 H+ + 5forthf c -> 5,10-Methenyltetrahydrofolate + Ammonium in the cytosol. Formimidoyltransferase cyclodeaminase reversible (EC 4.3.1.4), no gene assigned.
- H2O + 5,10-Methenyltetrahydrofolate <-> 10-Formyltetrahydrofolate + H+ in the cytosol. Methenyltetrahydrofolate cyclohydrolase (EC 3.5.4.9), encoded by WP_034458628.1.
- 5,10-Methylenetetrahydrofolate + NADP+ <-> 5,10-Methenyltetrahydrofolate + NADPH in the cytosol. Methylenetetrahydrofolate dehydrogenase (NADP) (EC 1.5.1.5), encoded by WP_034458628.1.
- H2O + 5,10-Methenyltetrahydrofolate -> 5-Formyltetrahydrofolate + H+ in the cytosol. Tetrahydrofolate aminomethyltransferase (EC 2.1.2.10), encoded by WP_034459187.1.
- 5-Formyltetrahydrofolate + H+ -> H2O + 5,10-Methenyltetrahydrofolate in the cytosol. Aminomethyltransferase (EC 2.1.2.10), encoded by WP_034457659.1.
- 5-Formyltetrahydrofolate + ATP -> ADP + 5,10-Methenyltetrahydrofolate + Phosphate in the cytosol. 5 formethyltetrahydrofolate cyclo ligase (EC 6.3.3.2), encoded by WP_034457659.1.
- Glycolaldehyde + H2O + NAD+ -> Glycolate + 2 H+ + NADH in the cytosol. Glycolaldehyde dehydrogenase (EC 1.2.1.21), no gene assigned.
- L-Glutamate + 5forthf c <-> H+ + 5,6,7,8-Tetrahydrofolate + N-Formimidoyl-L-glutamate in the cytosol. Formimidoyltransferase cyclodeaminase (EC 4.3.1.4), no gene assigned.